Protein biosynthesis > organelle machinery > plastidial ribosome > large ribosomal subunit proteome > component psRPL4
Salvia bowleyana, MapMan bin assignment (PLAZA 5.0)

Identifier: 17.7.2.1.4
Parent bin: Protein biosynthesis > organelle machinery > plastidial ribosome > large ribosomal subunit proteome

Genes assigned to this bin (1):
- SalBow2G3036
